Citrate cycle (TCA cycle) - Paenibacillus baekrokdamisoli
KEGG pathway pbk00020
Organism: Paenibacillus baekrokdamisoli (Prokaryotes > Bacteria > Bacilli > Paenibacillus)
Genes are placed on KEGG's reference pathway by orthology. The organism may not use every step.
Class: Metabolism > Carbohydrate metabolism

The citrate cycle (TCA cycle, Krebs cycle) is an important aerobic pathway for the final steps of the oxidation of carbohydrates and fatty acids. The cycle starts with acetyl-CoA, the activated form of acetate, derived from glycolysis and pyruvate oxidation for carbohydrates and from beta oxidation of fatty acids. The two-carbon acetyl group in acetyl-CoA is transferred to the four-carbon compound of oxaloacetate to form the six-carbon compound of citrate. In a series of reactions two carbons in citrate are oxidized to CO2 and the reaction pathway supplies NADH for use in the oxidative phosphorylation and other metabolic processes. The pathway also supplies important precursor metabolites including 2-oxoglutarate. At the end of the cycle the remaining four-carbon part is transformed back to oxaloacetate. According to the genome sequence data, many organisms seem to lack genes for the full cycle, but contain genes for specific segments.

Citrate cycle (TCA cycle, Krebs cycle) (module M00009, complete in this genome):
1. Acetyl-CoA + Oxaloacetate <=> Citrate. Citrate + CoA <=> Acetyl-CoA + H2O + Oxaloacetate (R00351, EC 2.3.3.1). Catalysed by citrate synthase: citZ (Back11_28210).
2. Citrate <=> Isocitrate. Citrate <=> cis-Aconitate + H2O (R01325, EC 4.2.1.3). Catalysed by aconitate hydratase: citB (Back11_40330). Then: Isocitrate <=> cis-Aconitate + H2O (R01900, EC 4.2.1.3). Catalysed by aconitate hydratase: citB. Alternatively: Citrate <=> Isocitrate (R01324, EC 4.2.1.3). Catalysed by aconitate hydratase: citB.
3. Isocitrate => 2-Oxoglutarate. Isocitrate + NADP+ <=> Oxalosuccinate + NADPH + H+ (R01899, EC 1.1.1.42). Catalysed by isocitrate dehydrogenase: icd (Back11_28200). Then: Oxalosuccinate <=> 2-Oxoglutarate + CO2 (R00268, EC 1.1.1.42). Catalysed by isocitrate dehydrogenase: icd. Alternatively: Isocitrate + NADP+ <=> 2-Oxoglutarate + CO2 + NADPH + H+ (R00267, EC 1.1.1.42). Catalysed by isocitrate dehydrogenase: icd.
4. 2-Oxoglutarate + Enzyme N6-(lipoyl)lysine => [Dihydrolipoyllysine-residue succinyltransferase] S-succinyldihydrolipoyllysine. 2-Oxoglutarate + Thiamin diphosphate <=> 3-Carboxy-1-hydroxypropyl-ThPP + CO2 (R00621, EC 1.2.4.2). Catalysed by 2-oxoglutarate dehydrogenase E1 component: odhA (Back11_21100). Then: 3-Carboxy-1-hydroxypropyl-ThPP + Enzyme N6-(lipoyl)lysine <=> [Dihydrolipoyllysine-residue succinyltransferase] S-succinyldihydrolipoyllysine + Thiamin diphosphate (R03316, EC 1.2.4.2). Catalysed by 2-oxoglutarate dehydrogenase E1 component: odhA. Alternatively: 2-Oxoglutarate + Enzyme N6-(lipoyl)lysine <=> [Dihydrolipoyllysine-residue succinyltransferase] S-succinyldihydrolipoyllysine + CO2 (R01700, EC 1.2.4.2). Catalysed by 2-oxoglutarate dehydrogenase E1 component: odhA.
5. [Dihydrolipoyllysine-residue succinyltransferase] S-succinyldihydrolipoyllysine <=> Succinyl-CoA + Enzyme N6-(dihydrolipoyl)lysine. Succinyl-CoA + Enzyme N6-(dihydrolipoyl)lysine <=> CoA + [Dihydrolipoyllysine-residue succinyltransferase] S-succinyldihydrolipoyllysine (R02570, EC 2.3.1.61). Catalysed by 2-oxoglutarate dehydrogenase E2 component (dihydrolipoamide succinyltransferase): odhB (Back11_21090).
6. Enzyme N6-(dihydrolipoyl)lysine <=> Enzyme N6-(lipoyl)lysine. Enzyme N6-(dihydrolipoyl)lysine + NAD+ <=> Enzyme N6-(lipoyl)lysine + NADH + H+ (R07618, EC 1.8.1.4). Catalysed by dihydrolipoyl dehydrogenase: pdhD_1 (Back11_03250), pdhD_2 (Back11_12630), bfmBC_1 (Back11_24230), bfmBC_2 (Back11_55870).
* Alternative to steps 4-5: 2-Oxoglutarate <=> Succinyl-CoA. 2 Reduced ferredoxin + Succinyl-CoA + CO2 + 2 H+ <=> 2 Oxidized ferredoxin + 2-Oxoglutarate + CoA (R01197, EC 1.2.7.11, 1.2.7.3). Catalysed by 2-oxoglutarate/2-oxoacid ferredoxin oxidoreductase subunit alpha: Back11_21370; 2-oxoglutarate/2-oxoacid ferredoxin oxidoreductase subunit beta: Back11_21360.
7. Succinyl-CoA <=> Succinate. ATP + Succinate + CoA <=> ADP + Orthophosphate + Succinyl-CoA (R00405, EC 6.2.1.5). Catalysed by succinyl-CoA synthetase alpha subunit: sucD (Back11_22320); succinyl-CoA synthetase beta subunit: sucC (Back11_22330).
8. Succinate <=> Fumarate. Quinone + Succinate <=> Hydroquinone + Fumarate (R02164, EC 1.3.5.1). Catalysed by succinate dehydrogenase flavoprotein subunit: sdhA_2 (Back11_29750); succinate dehydrogenase iron-sulfur subunit: sdhB_2 (Back11_29740); succinate dehydrogenase cytochrome b subunit: Back11_29760.
9. Fumarate <=> (S)-Malate. (S)-Malate <=> Fumarate + H2O (R01082, EC 4.2.1.2). Catalysed by fumarate hydratase, class I: fumA (Back11_00830); fumarate hydratase, class II: fumC (Back11_62400).
10. (S)-Malate => Oxaloacetate. (S)-Malate + NAD+ <=> Oxaloacetate + NADH + H+ (R00342, EC 1.1.1.37). Catalysed by malate dehydrogenase: mdh (Back11_28190). Alternatively: (S)-Malate + Quinone <=> Oxaloacetate + Hydroquinone (R00361, EC 1.1.5.4). Catalysed by malate dehydrogenase (quinone): mqo (Back11_15270).

Pyruvate oxidation, pyruvate => acetyl-CoA (module M00307, complete in this genome):
1. Pyruvate + Thiamin diphosphate => 2-(alpha-Hydroxyethyl)thiamine diphosphate. Pyruvate + Thiamin diphosphate <=> 2-(alpha-Hydroxyethyl)thiamine diphosphate + CO2 (R00014, EC 1.2.4.1). Catalysed by pyruvate dehydrogenase E1 component subunit alpha: pdhA (Back11_12600); pyruvate dehydrogenase E1 component subunit beta: pdhB (Back11_12610).
2. 2-(alpha-Hydroxyethyl)thiamine diphosphate + Enzyme N6-(lipoyl)lysine <=> [Dihydrolipoyllysine-residue acetyltransferase] S-acetyldihydrolipoyllysine + Thiamin diphosphate (R03270, EC 1.2.4.1). Catalysed by pyruvate dehydrogenase E1 component subunit alpha: pdhA; pyruvate dehydrogenase E1 component subunit beta: pdhB.
3. [Dihydrolipoyllysine-residue acetyltransferase] S-acetyldihydrolipoyllysine <=> Acetyl-CoA + Enzyme N6-(dihydrolipoyl)lysine. Acetyl-CoA + Enzyme N6-(dihydrolipoyl)lysine <=> CoA + [Dihydrolipoyllysine-residue acetyltransferase] S-acetyldihydrolipoyllysine (R02569, EC 2.3.1.12). Catalysed by pyruvate dehydrogenase E2 component (dihydrolipoyllysine-residue acetyltransferase): Back11_55880, Back11_12620.
* Alternative to steps 1-3: Pyruvate => Acetyl-CoA. Pyruvate + CoA + NAD+ <=> Acetyl-CoA + CO2 + NADH + H+ (R00209, EC 1.2.1.104). Catalysed by pyruvate dehydrogenase E1 component subunit alpha: pdhA; pyruvate dehydrogenase E1 component subunit beta: pdhB; dihydrolipoyl dehydrogenase: pdhD_1, pdhD_2, bfmBC_1, bfmBC_2; pyruvate dehydrogenase E2 component (dihydrolipoyllysine-residue acetyltransferase): Back11_55880, Back11_12620. Alternatively: 2 Reduced ferredoxin + Acetyl-CoA + CO2 + 2 H+ <=> 2 Oxidized ferredoxin + Pyruvate + CoA (R01196, EC 1.2.7.1, 1.2.7.11). Catalysed by pyruvate ferredoxin oxidoreductase alpha subunit: Back11_12830; pyruvate ferredoxin oxidoreductase gamma subunit: Back11_12820; 2-oxoglutarate/2-oxoacid ferredoxin oxidoreductase subunit alpha: Back11_21370; 2-oxoglutarate/2-oxoacid ferredoxin oxidoreductase subunit beta: Back11_21360.
4. Enzyme N6-(dihydrolipoyl)lysine <=> Enzyme N6-(lipoyl)lysine. Reaction R07618 (pdhD_1, pdhD_2, bfmBC_1, bfmBC_2), as in step 6 of module M00009.

Compounds on the reference map, across all species:
Pyruvate; Acetyl-CoA; 2-Oxoglutarate; Oxaloacetate; Succinate; Thiamin diphosphate; Phosphoenolpyruvate; Succinyl-CoA; Fumarate; (S)-Malate; Citrate; Isocitrate; cis-Aconitate; 2-(alpha-Hydroxyethyl)thiamine diphosphate; Oxalosuccinate; 3-Carboxy-1-hydroxypropyl-ThPP; Enzyme N6-(lipoyl)lysine; Enzyme N6-(dihydrolipoyl)lysine; [Dihydrolipoyllysine-residue succinyltransferase] S-succinyldihydrolipoyllysine; [Dihydrolipoyllysine-residue acetyltransferase] S-acetyldihydrolipoyllysine

Modules complete in this genome:
* Citrate cycle, first carbon oxidation, oxaloacetate => 2-oxoglutarate (M00010)
* Citrate cycle, second carbon oxidation, 2-oxoglutarate => oxaloacetate (M00011)
* Citrate cycle (TCA cycle, Krebs cycle) (M00009)
* Pyruvate oxidation, pyruvate => acetyl-CoA (M00307)
* Methylcitrate cycle (M00982)

Related pathways:
* Glycolysis / Gluconeogenesis; Ascorbate and aldarate metabolism; Fatty acid biosynthesis; Fatty acid degradation; Oxidative phosphorylation; Arginine biosynthesis; Alanine, aspartate and glutamate metabolism; Valine, leucine and isoleucine degradation; Tyrosine metabolism; D-Amino acid metabolism; Glyoxylate and dicarboxylate metabolism
